Pyruvate fermentation to lactate in Takifugu flavidus

Class: Fermentation. Proteins placed by automatic annotation (unreviewed entries).

Sub-pathway: (S)-lactate from pyruvate
Step 1 of 1: L-lactate dehydrogenase (EC 1.1.1.27). Genes: D4764_22G0007200 (A0A5C6ND15), D4764_13G0002690 (A0A5C6PBT1)
  (S)-lactate + NAD(+) = pyruvate + NADH + H(+) [RHEA:23444]
